One subsystem of Lelliottia_amnigena_S34_bc34__testmultiplegenomes_RAST_fbamodel_SEED_model (TheMEMOLab/SalmonMicrobialGenomeAtlas_SMGA), a genome-scale metabolic model of Lelliottia amnigena: 19 reactions and 32 genes.
The model file names no subsystems; reactions are grouped by the subsystem or pathway that their identifiers have in BiGG, VMH, KEGG or MetaCyc, so a group may be only a fragment of its pathway.

1. N Acetylneuraminate pyruvate lyase N acetyl D mannosamine forming, EC 2.7.1.59, 4.1.3.3, 4.2.1.66
   Neu5Ac <-> Pyruvate + N-Acetyl-D-mannosamine  (cytosol_0)
   Genes: Lelliottia_amnigena_S34_bc34__testmultiplegenomes.RAST.CDS.4143 or Lelliottia_amnigena_S34_bc34__testmultiplegenomes.RAST.CDS.4142

2. ATP:N-acyl-D-mannosamine 6-phosphotransferase, EC 2.7.1.60
   ATP + N-Acetyl-D-mannosamine -> ADP + H+ + N-Acetylmannosamine 6-phosphate  (cytosol_0)
   Genes: Lelliottia_amnigena_S34_bc34__testmultiplegenomes.RAST.CDS.4140

3. N-Acetyl-D-glucosamine 6-phosphate 2-epimerase, EC 5.1.3.9
   N-Acetyl-D-glucosamine 6-phosphate <-> N-Acetylmannosamine 6-phosphate  (cytosol_0)
   Genes: Lelliottia_amnigena_S34_bc34__testmultiplegenomes.RAST.CDS.3570

4. N acetylmuramate 6 phosphate hydro lyase N acetyl D glucosamine 6 phosphate forming, EC 4.2.1.126
   H2O + MurNAc 6-phosphate <-> H+ + D-Lactate + N-Acetyl-D-glucosamine 6-phosphate  (cytosol_0)
   Genes: Lelliottia_amnigena_S34_bc34__testmultiplegenomes.RAST.CDS.3257

5. N-Acetyl-D-glucosamine-6-phosphate amidohydrolase, EC 3.5.1.25
   H2O + N-Acetyl-D-glucosamine 6-phosphate <-> Acetate + D-Glucosamine phosphate  (cytosol_0)
   Genes: Lelliottia_amnigena_S34_bc34__testmultiplegenomes.RAST.CDS.262

6. D glucosamine 6 phosphate aminohydrolase ketol isomerizing, EC 3.5.99.6
   H2O + D-Glucosamine phosphate -> NH3 + D-fructose-6-phosphate  (cytosol_0)
   Genes: Lelliottia_amnigena_S34_bc34__testmultiplegenomes.RAST.CDS.263

7. D-Glucosamine 1-phosphate 1,6-phosphomutase, EC 5.4.2.10
   D-Glucosamine1-phosphate <-> D-Glucosamine phosphate  (cytosol_0)
   Genes: Lelliottia_amnigena_S34_bc34__testmultiplegenomes.RAST.CDS.4079

8. UDP-N-acetylmuramate:NADP+ oxidoreductase, EC 1.1.1.158, 1.3.1.98
   NADP + UDP-MurNAc <-> NADPH + H+ + UDP-N-acetylglucosamine enolpyruvate  (cytosol_0)
   Genes: Lelliottia_amnigena_S34_bc34__testmultiplegenomes.RAST.CDS.4546 or Lelliottia_amnigena_S34_bc34__testmultiplegenomes.RAST.CDS.4544 or Lelliottia_amnigena_S34_bc34__testmultiplegenomes.RAST.CDS.4545

9. chitobiose N acetylglucosaminohydrolase, EC 3.2.1.52
   H2O + Chitobiose -> 2 N-Acetyl-D-glucosamine  (cytosol_0)
   Genes: Lelliottia_amnigena_S34_bc34__testmultiplegenomes.RAST.CDS.5409 or Lelliottia_amnigena_S34_bc34__testmultiplegenomes.RAST.CDS.842 or Lelliottia_amnigena_S34_bc34__testmultiplegenomes.RAST.CDS.5408 or Lelliottia_amnigena_S34_bc34__testmultiplegenomes.RAST.CDS.843

10. ATP:N-acetyl-D-glucosamine 6-phosphotransferase, EC 2.7.1.59
   ATP + N-Acetyl-D-glucosamine -> ADP + H+ + N-Acetyl-D-glucosamine 6-phosphate  (cytosol_0)
   Genes: Lelliottia_amnigena_S34_bc34__testmultiplegenomes.RAST.CDS.863 or Lelliottia_amnigena_S34_bc34__testmultiplegenomes.RAST.CDS.865 or Lelliottia_amnigena_S34_bc34__testmultiplegenomes.RAST.CDS.864

11. rxn07473, EC 1.1.1.305
   NAD + UDPglucuronate -> NADH + CO2 + UDP-L-Ara4O  (cytosol_0)
   Genes: Lelliottia_amnigena_S34_bc34__testmultiplegenomes.RAST.CDS.1811 or Lelliottia_amnigena_S34_bc34__testmultiplegenomes.RAST.CDS.1814 or Lelliottia_amnigena_S34_bc34__testmultiplegenomes.RAST.CDS.1813 or Lelliottia_amnigena_S34_bc34__testmultiplegenomes.RAST.CDS.1809 or Lelliottia_amnigena_S34_bc34__testmultiplegenomes.RAST.CDS.1812 or Lelliottia_amnigena_S34_bc34__testmultiplegenomes.RAST.CDS.1808 or Lelliottia_amnigena_S34_bc34__testmultiplegenomes.RAST.CDS.1810

12. rxn07474, EC 2.6.1.87, 2.6.1.92
   L-Glutamate + UDP-L-Ara4O <-> 2-Oxoglutarate + UDP-L-Ara4N  (cytosol_0)
   Genes: Lelliottia_amnigena_S34_bc34__testmultiplegenomes.RAST.CDS.1818 or Lelliottia_amnigena_S34_bc34__testmultiplegenomes.RAST.CDS.1819

13. rxn07475, EC 2.1.2.13
   10-Formyltetrahydrofolate + UDP-L-Ara4N <-> H+ + Tetrahydrofolate + UDP-L-Ara4FN  (cytosol_0)
   Genes: Lelliottia_amnigena_S34_bc34__testmultiplegenomes.RAST.CDS.1810 or Lelliottia_amnigena_S34_bc34__testmultiplegenomes.RAST.CDS.1808 or Lelliottia_amnigena_S34_bc34__testmultiplegenomes.RAST.CDS.1812 or Lelliottia_amnigena_S34_bc34__testmultiplegenomes.RAST.CDS.1809 or Lelliottia_amnigena_S34_bc34__testmultiplegenomes.RAST.CDS.1813 or Lelliottia_amnigena_S34_bc34__testmultiplegenomes.RAST.CDS.1811 or Lelliottia_amnigena_S34_bc34__testmultiplegenomes.RAST.CDS.1814

14. Acetyl-CoA:D-glucosamine-1-phosphate N-acetyltransferase, EC 2.3.1.157
   Acetyl-CoA + D-Glucosamine1-phosphate -> CoA + H+ + N-Acetyl-D-glucosamine1-phosphate  (cytosol_0)
   Genes: (Lelliottia_amnigena_S34_bc34__testmultiplegenomes.RAST.CDS.4816 or Lelliottia_amnigena_S34_bc34__testmultiplegenomes.RAST.CDS.4815) and (Lelliottia_amnigena_S34_bc34__testmultiplegenomes.RAST.CDS.4816 or Lelliottia_amnigena_S34_bc34__testmultiplegenomes.RAST.CDS.4815)

15. UTP:N-acetyl-alpha-D-glucosamine-1-phosphate uridylyltransferase, EC 2.7.7.23
   UTP + N-Acetyl-D-glucosamine1-phosphate -> PPi + UDP-N-acetylglucosamine  (cytosol_0)
   Genes: (Lelliottia_amnigena_S34_bc34__testmultiplegenomes.RAST.CDS.4815 or Lelliottia_amnigena_S34_bc34__testmultiplegenomes.RAST.CDS.4816) and (Lelliottia_amnigena_S34_bc34__testmultiplegenomes.RAST.CDS.4816 or Lelliottia_amnigena_S34_bc34__testmultiplegenomes.RAST.CDS.4815)

16. UDP-N-acetyl-D-glucosamine 2-epimerase, EC 3.2.1.183, 5.1.3.14
   H2O + UDP-N-acetylglucosamine -> UDP + N-Acetyl-D-mannosamine  (cytosol_0)
   Genes: Lelliottia_amnigena_S34_bc34__testmultiplegenomes.RAST.CDS.4629

17. UDP-N-acetyl-D-glucosamine 2-epimerase, EC 5.1.3.14
   UDP-N-acetylglucosamine <-> UDP-N-acetyl-D-mannosamine  (cytosol_0)
   Genes: Lelliottia_amnigena_S34_bc34__testmultiplegenomes.RAST.CDS.4629

18. UDP-N-acetyl-D-mannosamine:NAD+ 1-oxidoreductase, EC 1.1.1.-, 1.1.1.336
   H2O + 2 NAD + UDP-N-acetyl-D-mannosamine <-> 2 NADH + 3 H+ + UDP-N-acetyl-D-mannosaminouronate  (cytosol_0)
   Genes: Lelliottia_amnigena_S34_bc34__testmultiplegenomes.RAST.CDS.4628

19. Phosphoenolpyruvate UDP N acetyl D glucosamine 1 carboxyvinyl transferase, EC 2.5.1.7
   UDP-N-acetylglucosamine + Phosphoenolpyruvate -> Phosphate + UDP-N-acetylglucosamine enolpyruvate  (cytosol_0)
   Genes: Lelliottia_amnigena_S34_bc34__testmultiplegenomes.RAST.CDS.4096

Subsystem: Amino sugar and nucleotide sugar metabolism